16S rRNA modification in Anaeropeptidivorans aminofermentans M39

Genome GCF_940670685.1 (Clostridia); 10 of 16 orthologous groups present.

- RsmA, 16S rRNA A1518 and A1519 N6-dimethyltransferase RsmA/KsgA/DIM1 (COG0030; EC 2.1.1.182): NBX03_RS01735 (WP_250229063.1, 264 aa), NBX03_RS07695 (WP_250230248.1, 288 aa)
- RsmB, 16S rRNA C967 or C1407 C5-methylase, RsmB/RsmF family (COG0144; EC 2.1.1.176): NBX03_RS02305 (WP_250229171.1, 443 aa), NBX03_RS10110 (WP_250227656.1, 453 aa)
- RsmD, 16S rRNA G966 N2-methylase RsmD (COG0742; EC 2.1.1.171): NBX03_RS10615 (WP_250227751.1, 186 aa)
- RsmE, 16S rRNA U1498 N3-methylase RsmE (COG1385; EC 2.1.1.193): NBX03_RS09330 (WP_250227512.1, 243 aa)
- RsmG, 16S rRNA G527 N7-methylase RsmG (COG0357; EC 2.1.1.170): NBX03_RS15795 (WP_250228720.1, 239 aa)
- RmsH, 16S rRNA C1402 N4-methylase RsmH (COG0275; EC 2.1.1.199): NBX03_RS08640 (WP_250227386.1, 310 aa)
- RsmI, 16S rRNA C1402 (ribose-2'-O) methylase RsmI (COG0313; EC 2.1.1.198): NBX03_RS12725 (WP_250228141.1, 281 aa)
- RimM, 16S rRNA maturation factor RimM (COG0806): NBX03_RS07960 (WP_250227256.1, 168 aa)
- RsuA, 16S rRNA U516 or 23S rRNA U2605 pseudouridylate synthase RsuA (COG1187; EC 5.4.99.19): NBX03_RS08485 (WP_250230253.1, 234 aa)
- YbeY, 16S rRNA maturation RNase YbeY (COG0319): NBX03_RS11865 (WP_250227986.1, 153 aa)
Not found in this genome: RsmC (COG2813), IMP4 (COG2136), Nop10 (COG2260), Tsr3 (COG2042), GAR1 (COG3277), RlmE (COG0293)
